Organism: Bos taurus

Ligands in cell-cell communication lists:
- MMP7: listed by ConnectomeDB2025; inferred from the human pair; PMID 16200075

Receptor: CD151
Protein name: CD151 antigen